5-phospho-alpha-D-ribose 1-diphosphate biosynthesis in Thermodesulfobium narugense DSM 14796

Class: Metabolic intermediate biosynthesis. Proteins placed by automatic annotation (unreviewed entries).

Sub-pathway: 5-phospho-alpha-D-ribose 1-diphosphate from D-ribose 5-phosphate (route I)
Step 1 of 1: ribose-phosphate diphosphokinase (EC 2.7.6.1). Genes: prs (Thena_0244, M1E4A3)
  D-ribose 5-phosphate + ATP = 5-phospho-alpha-D-ribose 1-diphosphate + AMP + H(+) [RHEA:15609]
